Organism: Orbus hercynius. Proteins placed by automatic annotation (unreviewed entries).

Sub-pathway: CDP-diacylglycerol from sn-glycerol 3-phosphate
Step 1 of 3: glycerol-3-phosphate 1-O-acyltransferase (EC 2.3.1.15). Genes: plsB (DES39_1428, A0A495RF27)
  sn-glycerol 3-phosphate + an acyl-CoA = a 1-acyl-sn-glycero-3-phosphate + CoA [RHEA:15325]
Step 2 of 3: 1-acylglycerol-3-phosphate O-acyltransferase (EC 2.3.1.51). Genes: DES39_1586 (A0A495RCK7)
  a 1-acyl-sn-glycero-3-phosphate + an acyl-CoA = a 1,2-diacyl-sn-glycero-3-phosphate + CoA [RHEA:19709]
Step 3 of 3: phosphatidate cytidylyltransferase (EC 2.7.7.41). Genes: DES39_1965 (A0A495RBW2)
  a 1,2-diacyl-sn-glycero-3-phosphate + CTP + H(+) = a CDP-1,2-diacyl-sn-glycerol + diphosphate [RHEA:16229]

Pathway: CDP-diacylglycerol biosynthesis (phospholipid metabolism) in Orbus hercynius.
